Regulon: PSME_00016017 targets (part 2 of 2)
Species: Pseudotsuga menziesii
Database: PlantRegMap
Method: promoter scan with the factor's binding motif, no further support

Genes with the motif in their promoter, continued:
PSME_00047824, PSME_00042631, PSME_00003603, PSME_00048409, PSME_00053463, PSME_00053600, PSME_00050562, PSME_00014434, PSME_00022859, PSME_00035496, PSME_00012251, PSME_00000640, PSME_00005129, PSME_00034413, PSME_00021404, PSME_00005517, PSME_00051667, PSME_00057096, PSME_00056967, PSME_00049571, PSME_00015588, PSME_00009326, PSME_00017980, PSME_00002682, PSME_00046727,
PSME_00008889, PSME_00056664, PSME_00052213, PSME_00045462, PSME_00011702, PSME_00056439, PSME_00039498, PSME_00001347, PSME_00053202, PSME_00007187, PSME_00009718, PSME_00024729, PSME_00055169, PSME_00031942, PSME_00009555, PSME_00024308, PSME_00052353, PSME_00040589, PSME_00048222, PSME_00038841, PSME_00019439, PSME_00026747, PSME_00025187, PSME_00003797, PSME_00010714,
PSME_00030925, PSME_00047775, PSME_00024369, PSME_00028167, PSME_00028409, PSME_00016073, PSME_00033583, PSME_00020169, PSME_00052425, PSME_00047304, PSME_00032678, PSME_00005018, PSME_00020573, PSME_00041927, PSME_00054731, PSME_00005840, PSME_00028373, PSME_00016537, PSME_00008432, PSME_00032367, PSME_00023703, PSME_00039454, PSME_00009633, PSME_00009997, PSME_00020700,
PSME_00040257, PSME_00018512, PSME_00016886, PSME_00024205, PSME_00002415, PSME_00010830, PSME_00014181, PSME_00051373, PSME_00006850, PSME_00054296, PSME_00019312, PSME_00029743, PSME_00050767, PSME_00029287, PSME_00029212, PSME_00024984, PSME_00033883, PSME_00003714, PSME_00020322, PSME_00016666, PSME_00033159, PSME_00054457, PSME_00005821, PSME_00023595, PSME_00044753,
PSME_00056588, PSME_00011445, PSME_00009949, PSME_00000081, PSME_00038237, PSME_00009758, PSME_00014188, PSME_00040668, PSME_00048345, PSME_00056987, PSME_00040965, PSME_00034958, PSME_00034539, PSME_00030275, PSME_00045382, PSME_00039319, PSME_00022126, PSME_00020407, PSME_00004215, PSME_00038754, PSME_00045548, PSME_00055277, PSME_00015919, PSME_00027978, PSME_00031156,
PSME_00051308, PSME_00049005, PSME_00017377, PSME_00056721, PSME_00001771, PSME_00014377, PSME_00052658, PSME_00008917, PSME_00035399, PSME_00056948, PSME_00038212, PSME_00016639, PSME_00011619, PSME_00056029, PSME_00048740, PSME_00007060, PSME_00003308, PSME_00045655, PSME_00030802, PSME_00012155, PSME_00043687, PSME_00048672, PSME_00049257, PSME_00028371, PSME_00039942,
PSME_00035157, PSME_00009691, PSME_00055577, PSME_00021290, PSME_00056210, PSME_00041428, PSME_00032928, PSME_00029552, PSME_00002281, PSME_00041951, PSME_00039698, PSME_00015477, PSME_00055419, PSME_00018643, PSME_00033638, PSME_00009874, PSME_00030888, PSME_00021448, PSME_00040211, PSME_00019539, PSME_00037592, PSME_00005088, PSME_00004047, PSME_00019061, PSME_00038452,
PSME_00007353, PSME_00011977, PSME_00052793, PSME_00019324, PSME_00005523, PSME_00026045, PSME_00042083, PSME_00038481, PSME_00054115, PSME_00035101, PSME_00035649, PSME_00009311, PSME_00046516, PSME_00037806, PSME_00031912, PSME_00013893, PSME_00043574, PSME_00018107, PSME_00019958, PSME_00006838, PSME_00049331, PSME_00050786, PSME_00002196, PSME_00023600, PSME_00010813,
PSME_00040153, PSME_00051320, PSME_00043001, PSME_00005720, PSME_00056357, PSME_00018710, PSME_00004240, PSME_00015270, PSME_00027236, PSME_00044631, PSME_00049845, PSME_00054486, PSME_00028990, PSME_00029989, PSME_00031474, PSME_00048589, PSME_00039718, PSME_00038377, PSME_00008754, PSME_00030234, PSME_00040554, PSME_00045990, PSME_00001726, PSME_00051050, PSME_00011951,
PSME_00037860, PSME_00029292, PSME_00022798, PSME_00056045, PSME_00022150, PSME_00006792, PSME_00009746, PSME_00015003, PSME_00033759, PSME_00048590, PSME_00032047, PSME_00055486, PSME_00048168, PSME_00038509, PSME_00005374, PSME_00035902, PSME_00016601, PSME_00053043, PSME_00016036, PSME_00014566, PSME_00002312, PSME_00053243, PSME_00003423, PSME_00013749, PSME_00041026,
PSME_00001222, PSME_00014830, PSME_00005768, PSME_00015846, PSME_00024359, PSME_00005478, PSME_00004455, PSME_00010651, PSME_00030079, PSME_00037418, PSME_00042286, PSME_00003335, PSME_00043161, PSME_00023138, PSME_00043148, PSME_00047313, PSME_00010806, PSME_00024485, PSME_00044349, PSME_00034972, PSME_00018700, PSME_00025643, PSME_00047817, PSME_00020565, PSME_00049034,
PSME_00027768, PSME_00007850, PSME_00052973, PSME_00006620, PSME_00000876, PSME_00017078, PSME_00001828, PSME_00012733, PSME_00012933, PSME_00039672, PSME_00038634, PSME_00021047, PSME_00028304, PSME_00002892, PSME_00055822, PSME_00034766, PSME_00017149, PSME_00050129, PSME_00051136, PSME_00019341, PSME_00030875, PSME_00002287, PSME_00014922, PSME_00047872, PSME_00012654,
PSME_00043114, PSME_00008716, PSME_00018780, PSME_00043028, PSME_00037684, PSME_00022925, PSME_00002817, PSME_00003441, PSME_00053347, PSME_00005381, PSME_00036927, PSME_00040542, PSME_00016079, PSME_00023836, PSME_00001513, PSME_00045597, PSME_00041697, PSME_00038185, PSME_00040993, PSME_00048015, PSME_00033547, PSME_00028715, PSME_00044559, PSME_00009917, PSME_00037843,
PSME_00020801, PSME_00021053, PSME_00041212, PSME_00049312, PSME_00010473, PSME_00020333, PSME_00055255, PSME_00033205, PSME_00004251, PSME_00028974, PSME_00043072, PSME_00050930, PSME_00019427, PSME_00046311, PSME_00057262, PSME_00010087, PSME_00012180, PSME_00025209, PSME_00014295, PSME_00018513, PSME_00056618, PSME_00052276, PSME_00005108, PSME_00018318, PSME_00039022,
PSME_00052194, PSME_00028358, PSME_00002976, PSME_00041441, PSME_00002382, PSME_00030243, PSME_00030584, PSME_00054240, PSME_00036807, PSME_00053814, PSME_00024263, PSME_00044752, PSME_00052266, PSME_00035052, PSME_00007259, PSME_00011757, PSME_00052690, PSME_00043425, PSME_00010606, PSME_00034315, PSME_00006024, PSME_00028766, PSME_00043059, PSME_00005617, PSME_00023582,
PSME_00043904, PSME_00004348, PSME_00042703, PSME_00002265, PSME_00003972, PSME_00007247, PSME_00013516, PSME_00028174, PSME_00021098, PSME_00001160, PSME_00051883, PSME_00028018, PSME_00013763, PSME_00035373, PSME_00046573, PSME_00040337, PSME_00003064, PSME_00056786, PSME_00001354, PSME_00009988, PSME_00054072, PSME_00001003, PSME_00020783, PSME_00030379, PSME_00018776,
PSME_00001213, PSME_00011250, PSME_00018841, PSME_00028895, PSME_00021050, PSME_00032824, PSME_00019421, PSME_00003070, PSME_00034948, PSME_00031851, PSME_00012936, PSME_00053786, PSME_00023284, PSME_00037593, PSME_00001419, PSME_00053156, PSME_00047310, PSME_00042565, PSME_00048965, PSME_00053321, PSME_00003175, PSME_00003692, PSME_00012481, PSME_00013739, PSME_00050241,
PSME_00049029, PSME_00045156, PSME_00010795, PSME_00036260, PSME_00004445, PSME_00027669, PSME_00028832, PSME_00006289, PSME_00046136, PSME_00055869, PSME_00015004, PSME_00054703, PSME_00005503, PSME_00008470, PSME_00018245, PSME_00001106, PSME_00022245, PSME_00048947, PSME_00003145, PSME_00014702, PSME_00051415, PSME_00052094, PSME_00039487, PSME_00045319, PSME_00050752,
PSME_00045632, PSME_00023493, PSME_00052185, PSME_00011277, PSME_00025934, PSME_00024223, PSME_00028536, PSME_00042270, PSME_00036137, PSME_00009225, PSME_00049794, PSME_00047134, PSME_00049348, PSME_00030975, PSME_00011519, PSME_00016139, PSME_00028966, PSME_00021960, PSME_00041208, PSME_00042006, PSME_00040431, PSME_00023214, PSME_00000065, PSME_00048212, PSME_00051369,
PSME_00014045, PSME_00028611, PSME_00051752, PSME_00018916, PSME_00002882, PSME_00054310, PSME_00012007, PSME_00001694, PSME_00042401, PSME_00002766, PSME_00038175, PSME_00004611, PSME_00013809, PSME_00045149, PSME_00024420, PSME_00003333, PSME_00039954, PSME_00005240, PSME_00011624, PSME_00039751, PSME_00041517, PSME_00052657, PSME_00036376, PSME_00035263, PSME_00029677,
PSME_00022730, PSME_00052123, PSME_00044224, PSME_00034133, PSME_00045442, PSME_00017896, PSME_00051006, PSME_00032050, PSME_00055783, PSME_00001808, PSME_00039221, PSME_00025756, PSME_00043827, PSME_00040189, PSME_00054958, PSME_00038667, PSME_00036164, PSME_00030862, PSME_00003793, PSME_00009483, PSME_00016075, PSME_00022666, PSME_00048335, PSME_00011189, PSME_00033974,
PSME_00051496, PSME_00048577, PSME_00044833, PSME_00042481, PSME_00043307, PSME_00041775, PSME_00016307, PSME_00011293, PSME_00007852, PSME_00010615, PSME_00007744, PSME_00023258, PSME_00034640, PSME_00035175, PSME_00031687, PSME_00030284, PSME_00056861, PSME_00028511, PSME_00018580, PSME_00044154, PSME_00047876, PSME_00056587, PSME_00004797, PSME_00051906, PSME_00046625,
PSME_00008555, PSME_00051370, PSME_00012711, PSME_00053201, PSME_00011409, PSME_00032168, PSME_00032157, PSME_00024847, PSME_00055887, PSME_00024158, PSME_00001123, PSME_00056016, PSME_00051913, PSME_00004091, PSME_00028152, PSME_00006466, PSME_00056782, PSME_00023154, PSME_00025232, PSME_00023693, PSME_00012882, PSME_00027066, PSME_00054257, PSME_00017670, PSME_00050760,
PSME_00049756, PSME_00039424, PSME_00009297, PSME_00040372, PSME_00001174, PSME_00030199, PSME_00040259, PSME_00000196, PSME_00021304, PSME_00055510, PSME_00009730, PSME_00033326, PSME_00009935, PSME_00054182, PSME_00052604, PSME_00044900, PSME_00013010, PSME_00025295, PSME_00049513, PSME_00036734, PSME_00011214, PSME_00029097, PSME_00023630, PSME_00052706, PSME_00053245,
PSME_00040342, PSME_00033100, PSME_00037222, PSME_00006062, PSME_00037982, PSME_00034151, PSME_00011082, PSME_00031731, PSME_00022341, PSME_00045728, PSME_00005540, PSME_00048236, PSME_00047017, PSME_00001836, PSME_00026978, PSME_00012125, PSME_00016350, PSME_00044235, PSME_00040933, PSME_00022624, PSME_00004783, PSME_00016382, PSME_00015790, PSME_00035098, PSME_00054774,
PSME_00056388, PSME_00057055, PSME_00009522, PSME_00041383, PSME_00023623, PSME_00011030, PSME_00044376, PSME_00032909, PSME_00046446, PSME_00055251, PSME_00036974, PSME_00010195, PSME_00001199, PSME_00008606, PSME_00020043, PSME_00015981, PSME_00020576, PSME_00026987, PSME_00028584, PSME_00017830, PSME_00049276, PSME_00048327, PSME_00043015, PSME_00020947, PSME_00011256,
PSME_00010378, PSME_00019022, PSME_00013254, PSME_00017072, PSME_00028218, PSME_00003668, PSME_00032251, PSME_00056197, PSME_00028932, PSME_00053957, PSME_00022793, PSME_00037883, PSME_00057213, PSME_00036705, PSME_00033496, PSME_00015491, PSME_00048542, PSME_00006297, PSME_00000159, PSME_00025749, PSME_00055785, PSME_00047002, PSME_00026735, PSME_00024391, PSME_00020482,
PSME_00003678, PSME_00017081, PSME_00015259, PSME_00011234, PSME_00016097, PSME_00002765, PSME_00030330, PSME_00030139, PSME_00020163, PSME_00026212, PSME_00007107, PSME_00043772, PSME_00022720, PSME_00012105, PSME_00000326, PSME_00056338, PSME_00028066, PSME_00046841, PSME_00041132, PSME_00036447, PSME_00005538, PSME_00031013, PSME_00011289, PSME_00036515, PSME_00048309,
PSME_00054028, PSME_00036115, PSME_00010152, PSME_00013737, PSME_00029681, PSME_00051409, PSME_00016229, PSME_00007908, PSME_00046214, PSME_00011826, PSME_00047727, PSME_00053888, PSME_00044601, PSME_00029699, PSME_00032254, PSME_00030575, PSME_00049107, PSME_00002631, PSME_00007174, PSME_00053091, PSME_00055073, PSME_00028075, PSME_00026241, PSME_00023166, PSME_00036229,
PSME_00008149, PSME_00006683, PSME_00022382, PSME_00041366, PSME_00017499, PSME_00032297, PSME_00028078, PSME_00017176, PSME_00010477, PSME_00038115, PSME_00050282, PSME_00000348, PSME_00043683, PSME_00046004, PSME_00032351, PSME_00032035, PSME_00009193, PSME_00042174, PSME_00021612, PSME_00019295, PSME_00034023, PSME_00024061, PSME_00034792, PSME_00001093, PSME_00049698,
PSME_00045743, PSME_00000962, PSME_00001556, PSME_00057185, PSME_00016579, PSME_00038415, PSME_00029833, PSME_00050586, PSME_00040306, PSME_00000963, PSME_00044261, PSME_00042576, PSME_00009068, PSME_00035746, PSME_00025296, PSME_00000892, PSME_00008412, PSME_00049928, PSME_00004881, PSME_00040843, PSME_00007603, PSME_00008547, PSME_00006558, PSME_00031849, PSME_00034957,
PSME_00031078, PSME_00040258, PSME_00014180, PSME_00050350, PSME_00055337, PSME_00028323, PSME_00035911, PSME_00033618, PSME_00038656, PSME_00057043, PSME_00042502, PSME_00055282, PSME_00013060, PSME_00014884, PSME_00000216, PSME_00050324, PSME_00054908, PSME_00054312, PSME_00038976, PSME_00005301, PSME_00023298, PSME_00023993, PSME_00017519, PSME_00006340, PSME_00028045,
PSME_00003180, PSME_00049469, PSME_00005205, PSME_00056602, PSME_00052870, PSME_00043733, PSME_00044894, PSME_00047136, PSME_00041190, PSME_00020634, PSME_00040659, PSME_00034277, PSME_00019143, PSME_00038359, PSME_00014232, PSME_00025849, PSME_00054732, PSME_00041143, PSME_00040714, PSME_00038512, PSME_00013701, PSME_00025385, PSME_00027058, PSME_00000474, PSME_00048140,
PSME_00017792, PSME_00056177, PSME_00015569, PSME_00026482, PSME_00003371, PSME_00022842, PSME_00020310, PSME_00051481, PSME_00053395, PSME_00005644, PSME_00026666, PSME_00016193, PSME_00050520, PSME_00007426, PSME_00004682, PSME_00013998, PSME_00009803, PSME_00048517, PSME_00034070, PSME_00006616, PSME_00048214, PSME_00047866, PSME_00020665, PSME_00005858, PSME_00050361,
PSME_00004649, PSME_00031370, PSME_00008613, PSME_00001727, PSME_00026012, PSME_00041097, PSME_00034290, PSME_00054650, PSME_00036663, PSME_00026149, PSME_00002184, PSME_00030904, PSME_00023847, PSME_00009563, PSME_00005146, PSME_00012242, PSME_00006631, PSME_00012113, PSME_00016769, PSME_00047816, PSME_00020831, PSME_00054687, PSME_00040423, PSME_00042092, PSME_00008298,
PSME_00016610, PSME_00053047, PSME_00028734, PSME_00016624, PSME_00049165, PSME_00032113, PSME_00023883, PSME_00033947, PSME_00015337, PSME_00035861, PSME_00032311, PSME_00015989, PSME_00033470, PSME_00015203, PSME_00020476, PSME_00043636, PSME_00007424, PSME_00006830, PSME_00010713, PSME_00045756, PSME_00005114, PSME_00000395, PSME_00023373, PSME_00010389, PSME_00003624,
PSME_00043377, PSME_00048300, PSME_00026774, PSME_00026928, PSME_00026238, PSME_00045182, PSME_00007506, PSME_00031978, PSME_00026521, PSME_00020725, PSME_00057030, PSME_00011756, PSME_00050589, PSME_00032487, PSME_00048089, PSME_00030801, PSME_00005463, PSME_00052090, PSME_00018811, PSME_00047427, PSME_00003063, PSME_00051539, PSME_00045755, PSME_00049791, PSME_00046008,
PSME_00045515, PSME_00021188, PSME_00008698, PSME_00010975, PSME_00028886, PSME_00055819, PSME_00010649, PSME_00051007, PSME_00052006, PSME_00041047, PSME_00044013, PSME_00047200, PSME_00011482, PSME_00025366, PSME_00006652, PSME_00056544, PSME_00048049, PSME_00052787, PSME_00042251, PSME_00046310, PSME_00039680, PSME_00037630, PSME_00050462, PSME_00023181, PSME_00006737,
PSME_00030242, PSME_00031472, PSME_00034494, PSME_00014793, PSME_00048029, PSME_00056599, PSME_00053377, PSME_00009124, PSME_00023289, PSME_00030298, PSME_00014164, PSME_00037478, PSME_00042984, PSME_00054840, PSME_00040575, PSME_00027655, PSME_00042795, PSME_00032965, PSME_00040419, PSME_00023041, PSME_00034671, PSME_00052910, PSME_00052760, PSME_00030979, PSME_00028105,
PSME_00008877, PSME_00045127, PSME_00046196, PSME_00028960, PSME_00015061, PSME_00019184, PSME_00019555, PSME_00009597, PSME_00043286, PSME_00047367, PSME_00002697, PSME_00013902, PSME_00007111, PSME_00036338, PSME_00026231, PSME_00057181, PSME_00055261, PSME_00038307, PSME_00046615, PSME_00007847, PSME_00056620, PSME_00048167, PSME_00044025, PSME_00011243, PSME_00015484,
PSME_00016692, PSME_00030438, PSME_00044555, PSME_00019837, PSME_00056830, PSME_00019065, PSME_00041651, PSME_00044429, PSME_00012047, PSME_00036894, PSME_00032915, PSME_00016192, PSME_00044723, PSME_00056315, PSME_00032492, PSME_00005417, PSME_00055387, PSME_00049425, PSME_00054870, PSME_00052675, PSME_00018184, PSME_00057024, PSME_00028005, PSME_00029018, PSME_00018490,
PSME_00021080, PSME_00052747, PSME_00046103, PSME_00001016, PSME_00034395, PSME_00019978, PSME_00046994, PSME_00016699, PSME_00005952, PSME_00052993, PSME_00031910, PSME_00056628, PSME_00002151, PSME_00049217, PSME_00013247, PSME_00035372, PSME_00050281, PSME_00050987, PSME_00016599, PSME_00047132, PSME_00034295, PSME_00049983, PSME_00009002, PSME_00030259, PSME_00034536,
PSME_00015961, PSME_00047595, PSME_00027535, PSME_00051170
